A KEGG organism pathway
Organism: Polyergus mexicanus (Eukaryotes > Animals > Insects > Hymenoptera)
The steps and any description are KEGG's general ones. This genome's genes are matched to them by orthology.

Reaction sequence 1:
Step 1: 3-Phospho-D-glycerate <=> 3-Phosphonooxypyruvate. 3-Phospho-D-glycerate + NAD+ <=> 3-Phosphonooxypyruvate + NADH + H+ (R01513, EC 1.1.1.95). Catalysed by D-3-phosphoglycerate dehydrogenase / 2-oxoglutarate reductase: 138936492.
Step 2: 3-Phosphonooxypyruvate <=> O-Phospho-L-serine. O-Phospho-L-serine + 2-Oxoglutarate <=> 3-Phosphonooxypyruvate + L-Glutamate (R04173, EC 2.6.1.52). Catalysed by phosphoserine aminotransferase: 138932665.
Step 3: O-Phospho-L-serine => L-Serine. O-Phospho-L-serine + H2O <=> L-Serine + Orthophosphate (R00582, EC 3.1.3.3). Catalysed by phosphoserine phosphatase: Aay (138939325).

Reaction sequence 2:
Step 1: Glycine + Lipoylprotein <=> [Protein]-S8-aminomethyldihydrolipoyllysine + CO2 (R03425, EC 1.4.4.2). Catalysed by glycine cleavage system P protein (glycine dehydrogenase): 138936654.
Step 2: [Protein]-S8-aminomethyldihydrolipoyllysine + Tetrahydrofolate <=> Dihydrolipoylprotein + 5,10-Methylenetetrahydrofolate + Ammonia (R04125, EC 2.1.2.10). Catalysed by glycine cleavage system T protein (aminomethyltransferase): 138941263.
Step 3: Dihydrolipoylprotein => Lipoylprotein. Dihydrolipoylprotein + NAD+ <=> Lipoylprotein + NADH + H+ (R03815, EC 1.8.1.4). Catalysed by dihydrolipoyl dehydrogenase: 138934188.
Step 4: From the substrate of step 2: Glycine + Tetrahydrofolate => Ammonia + 5,10-Methylenetetrahydrofolate. Glycine + Tetrahydrofolate + NAD+ <=> 5,10-Methylenetetrahydrofolate + Ammonia + CO2 + NADH + H+ (R01221, EC 1.4.1.27). Catalysed by glycine cleavage system P protein (glycine dehydrogenase): 138936654; dihydrolipoyl dehydrogenase: 138934188; glycine cleavage system T protein (aminomethyltransferase): 138941263; glycine cleavage system H protein: Ppl (138939899).

Reaction sequence 3:
Step 1: L-Serine + L-Homocysteine => L-Cystathionine. L-Serine + L-Homocysteine <=> L-Cystathionine + H2O (R01290, EC 4.2.1.22). Catalysed by cystathionine beta-synthase: Cbs (138940007).
Step 2: L-Cystathionine <=> L-Cysteine. L-Cystathionine + H2O <=> L-Cysteine + Ammonia + 2-Oxobutanoate (R01001, EC 4.4.1.1). Catalysed by cystathionine gamma-lyase: Cth (138933941).

Further reactions:
  Glycine <=> L-Serine. 5,10-Methylenetetrahydrofolate + Glycine + H2O <=> Tetrahydrofolate + L-Serine (R00945, EC 2.1.2.1). Catalysed by glycine hydroxymethyltransferase: Shmt (138941467).
  Sarcosine => Glycine. Sarcosine + Tetrahydrofolate + Electron-transferring flavoprotein <=> Glycine + 5,10-Methylenetetrahydrofolate + Reduced electron-transferring flavoprotein (R00611, EC 1.5.8.3). Catalysed by sarcosine dehydrogenase: 138941706.
  Betaine aldehyde => Betaine. Betaine aldehyde + NAD+ + H2O <=> Betaine + NADH + 2 H+ (R02565, EC 1.2.1.8). Catalysed by aldehyde dehydrogenase family 7 member A1: Aldh7a1 (138943304).
  Betaine aldehyde => Betaine. Betaine aldehyde + NADP+ + H2O <=> Betaine + NADPH + 2 H+ (R02566, EC 1.2.1.8). Catalysed by aldehyde dehydrogenase family 7 member A1: Aldh7a1.
  L-Threonine <=> Glycine. L-Threonine <=> Glycine + Acetaldehyde (R00751, EC 4.1.2.48). Catalysed by threonine aldolase: 138933467.
  Glycine => Glyoxylate. Glycine + H2O + Oxygen <=> Glyoxylate + Ammonia + Hydrogen peroxide (R00366, EC 1.4.3.3). Catalysed by D-amino-acid oxidase: 138942213.
  Glycine <=> Sarcosine. S-Adenosyl-L-methionine + Glycine <=> S-Adenosyl-L-homocysteine + Sarcosine (R00367, EC 2.1.1.20). Catalysed by glycine N-methyltransferase: Gnmt (138938808).
  Glycine <=> L-2-Amino-3-oxobutanoic acid. Acetyl-CoA + Glycine <=> CoA + L-2-Amino-3-oxobutanoic acid (R00371, EC 2.3.1.29). Catalysed by glycine C-acetyltransferase: Gcat (138934634).
  Glycine => 5-Aminolevulinate. Succinyl-CoA + Glycine <=> 5-Aminolevulinate + CoA + CO2 (R00830, EC 2.3.1.37). Catalysed by 5-aminolevulinate synthase: Alas (138940135).
  Glycine <=> L-Allothreonine. L-Allothreonine <=> Glycine + Acetaldehyde (R06171, EC 4.1.2.48). Catalysed by threonine aldolase: 138933467.
  L-Threonine => L-2-Amino-3-oxobutanoic acid. L-Threonine + NAD+ <=> L-2-Amino-3-oxobutanoic acid + NADH + H+ (R01465, EC 1.1.1.103). Catalysed by threonine 3-dehydrogenase: Tdh (138942557).
  L-Serine => L-Cysteine. L-Serine + Hydrogen sulfide <=> L-Cysteine + H2O (R00891, EC 4.2.1.22). Catalysed by cystathionine beta-synthase: Cbs.
  D-Glycerate <=> Hydroxypyruvate. D-Glycerate + NAD+ <=> Hydroxypyruvate + NADH + H+ (R01388, EC 1.1.1.81). Catalysed by glyoxylate/hydroxypyruvate reductase: 138932187, 138936948.
  D-Glycerate <=> Hydroxypyruvate. D-Glycerate + NADP+ <=> Hydroxypyruvate + NADPH + H+ (R01392, EC 1.1.1.79, 1.1.1.81). Catalysed by glyoxylate/hydroxypyruvate reductase: 138932187, 138936948.
  D-Glycerate => 2-Phospho-D-glycerate. D-Glycerate + ATP <=> 2-Phospho-D-glycerate + ADP (R08572, EC 2.7.1.165). Catalysed by glycerate 2-kinase: 138935777, 138944773.
  2-Phospho-D-glycerate <=> 3-Phospho-D-glycerate (R01518, EC 5.4.2.11). Catalysed by 2,3-bisphosphoglycerate-dependent phosphoglycerate mutase: Pglym78 (138934714).

The pathway described above: Glycine, serine and threonine metabolism - Polyergus mexicanus
KEGG pathway pmec00260
Class: Metabolism > Amino acid metabolism

Modules complete in this genome:
  Serine biosynthesis, glycerate-3P => serine (M00020)
  Cysteine biosynthesis, homocysteine + serine => cysteine (M00338)
  Glycine cleavage system (M00621)
